Pathway: Carbon fixation in photosynthetic organisms - Thermococcus litoralis
KEGG pathway tlt00710
Organism: Thermococcus litoralis (Prokaryotes > Archaea > Methanobacteriota > Thermococcus)
Derived from the reference map by orthology, which does not show that the pathway is active here.
Class: Metabolism > Energy metabolism

Reductive pentose phosphate cycle (Calvin cycle) (module M00165, partly present):
1) CO2 + D-Ribulose 1,5-bisphosphate => 3-Phospho-D-glycerate. D-Ribulose 1,5-bisphosphate + CO2 + H2O <=> 2 3-Phospho-D-glycerate (R00024, EC 4.1.1.39). Catalysed by ribulose-bisphosphate carboxylase large chain: OCC_12446.
2) 3-Phospho-D-glycerate => 3-Phospho-D-glyceroyl phosphate. ATP + 3-Phospho-D-glycerate <=> ADP + 3-Phospho-D-glyceroyl phosphate (R01512, EC 2.7.2.3). Catalysed by phosphoglycerate kinase: OCC_09511.
3) 3-Phospho-D-glyceroyl phosphate => D-Glyceraldehyde 3-phosphate. D-Glyceraldehyde 3-phosphate + Orthophosphate + NAD+ <=> 3-Phospho-D-glyceroyl phosphate + NADH + H+ (R01061, EC 1.2.1.59). Catalysed by glyceraldehyde-3-phosphate dehydrogenase (NAD(P)+) (phosphorylating): OCC_07249. Alternatively: D-Glyceraldehyde 3-phosphate + Orthophosphate + NADP+ <=> 3-Phospho-D-glyceroyl phosphate + NADPH + H+ (R01063, EC 1.2.1.59). Catalysed by glyceraldehyde-3-phosphate dehydrogenase (NAD(P)+) (phosphorylating): OCC_07249.
4) D-Glyceraldehyde 3-phosphate <=> Glycerone phosphate (R01015, EC 5.3.1.1). Catalysed by triosephosphate isomerase (TIM): OCC_05831.
5) D-Glyceraldehyde 3-phosphate + Glycerone phosphate => D-Fructose 1,6-bisphosphate. D-Fructose 1,6-bisphosphate <=> Glycerone phosphate + D-Glyceraldehyde 3-phosphate (R01068, EC 4.1.2.13). Catalysed by fructose-bisphosphate aldolase, class I: OCC_09591.
6) D-Fructose 1,6-bisphosphate => D-Fructose 6-phosphate. Reaction R00762. No gene is listed for this step.
7) D-Fructose 6-phosphate + D-Glyceraldehyde 3-phosphate <=> D-Erythrose 4-phosphate + D-Xylulose 5-phosphate (R01067, EC 2.2.1.1). Catalysed by transketolase: OCC_05571, OCC_05576.
8) D-Erythrose 4-phosphate + Glycerone phosphate => Sedoheptulose 1,7-bisphosphate. Sedoheptulose 1,7-bisphosphate <=> Glycerone phosphate + D-Erythrose 4-phosphate (R01829, EC 4.1.2.13). Catalysed by fructose-bisphosphate aldolase, class I: OCC_09591.
9) From the product of step 7: D-Erythrose 4-phosphate + D-Fructose 6-phosphate => Sedoheptulose 7-phosphate + D-Glyceraldehyde 3-phosphate. Reaction R08575. No gene is listed for this step.
10) From the product of step 8: Sedoheptulose 1,7-bisphosphate => Sedoheptulose 7-phosphate. Reaction R01845. No gene is listed for this step.
11) Sedoheptulose 7-phosphate + D-Glyceraldehyde 3-phosphate <=> D-Ribose 5-phosphate + D-Xylulose 5-phosphate (R01641, EC 2.2.1.1). Catalysed by transketolase: OCC_05571, OCC_05576.
12) D-Ribose 5-phosphate <=> D-Ribulose 5-phosphate (R01056, EC 5.3.1.6). Catalysed by ribose 5-phosphate isomerase A: OCC_11000.
13) From the product of step 11: D-Xylulose 5-phosphate => D-Ribulose 5-phosphate. Reaction R01529. No gene is listed for this step.
14) D-Ribulose 5-phosphate => D-Ribulose 1,5-bisphosphate. Reaction R01523. No gene is listed for this step.

Further reactions:
- Phosphoenolpyruvate => Oxaloacetate. Orthophosphate + Oxaloacetate <=> H2O + Phosphoenolpyruvate + CO2 (R00345, EC 4.1.1.31). Catalysed by phosphoenolpyruvate carboxylase: OCC_02099.
